A KEGG organism pathway
Organism: Streptomyces deccanensis (Prokaryotes > Bacteria > Actinomycetota > Streptomyces)
Projected from a reference pathway through KEGG orthologs, so not all of it need apply to this organism.

[Reactions]
  Pretetramid => 6-Methylpretetramide. S-Adenosyl-L-methionine + Pretetramid <=> S-Adenosyl-L-homocysteine + 6-Methylpretetramide (R09189, EC 2.1.1.-). Catalysed by C-methyltransferase: L3078_24315.
  Malonyl-CoA + Malonamoyl-[acyl-carrier protein] => 18-Carbamoyl-3,5,7,9,11,13,15,17-octaoxooctadecanoyl-[acp]. Malonamoyl-[acyl-carrier protein] + 8 Malonyl-CoA <=> 18-Carbamoyl-3,5,7,9,11,13,15,17-octaoxooctadecanoyl-[acp] + 8 CO2 + 8 CoA (R11516, EC 2.3.1.260). Catalysed by minimal PKS ketosynthase (KS/KS alpha): L3078_20575; minimal PKS chain-length factor (CLF/KS beta): L3078_20580; minimal PKS acyl carrier protein: L3078_20585.
  18-Carbamoyl-3,5,7,9,11,13,15,17-octaoxooctadecanoyl-[acp] => C-9 Reduced nonaketamide. 18-Carbamoyl-3,5,7,9,11,13,15,17-octaoxooctadecanoyl-[acp] + NADPH + H+ <=> C-9 Reduced nonaketamide + NADP+ (R06642, EC 1.1.1.-). Catalysed by ketoreductase: fabG (L3078_20590).

The pathway described above: Tetracycline biosynthesis - Streptomyces deccanensis
KEGG pathway sdec00253
Class: Metabolism > Metabolism of terpenoids and polyketides

[Modules complete in this genome]
  Type II polyketide backbone biosynthesis, acyl-CoA + malonyl-CoA => polyketide (M00778)
